MapMan bin: Protein homeostasis > ubiquitin-proteasome system > ubiquitin-fold protein conjugation > UFM conjugation > UFM-ligase E3 protein
Species: Amborella trichopoda
Database: MapMan bin assignment (PLAZA 5.0)
Identifier: 19.2.2.6.4
Parent bin: Protein homeostasis > ubiquitin-proteasome system > ubiquitin-fold protein conjugation > UFM conjugation

Genes assigned to this bin (1):
- ATR0759G074
